Organism: Epilithonimonas zeae. Proteins placed by automatic annotation (unreviewed entries).

Member: D-alanine--D-alanine ligase (EC 6.3.2.4). Genes: ddl (SAMN05444409_2405, A0A1N6HDR5)
  2 D-alanine + ATP = D-alanyl-D-alanine + ADP + phosphate + H(+) [RHEA:11224]
Member: UDP-N-acetylmuramate dehydrogenase (EC 1.3.1.98). Genes: murB (SAMN05444409_3412, A0A1N6JHA8)
  UDP-N-acetyl-alpha-D-muramate + NADP(+) = UDP-N-acetyl-3-O-(1-carboxyvinyl)-alpha-D-glucosamine + NADPH + H(+) [RHEA:12248]
Member: glutamate racemase (EC 5.1.1.3). Genes: murI (SAMN05444409_0330, A0A1N6E6H5)
  L-glutamate = D-glutamate [RHEA:12813]
Member: UDP-N-acetylmuramoyl-L-alanine--D-glutamate ligase (EC 6.3.2.9). Genes: murD (SAMN05444409_2635, A0A1N6IGA0)
  UDP-N-acetyl-alpha-D-muramoyl-L-alanine + D-glutamate + ATP = UDP-N-acetyl-alpha-D-muramoyl-L-alanyl-D-glutamate + ADP + phosphate + H(+) [RHEA:16429]
Member: UDP-N-acetylglucosamine 1-carboxyvinyltransferase (EC 2.5.1.7). Genes: murA (SAMN05444409_3405, A0A1N6JHW6)
  phosphoenolpyruvate + UDP-N-acetyl-alpha-D-glucosamine = UDP-N-acetyl-3-O-(1-carboxyvinyl)-alpha-D-glucosamine + phosphate [RHEA:18681]
Member: UDP-N-acetylmuramate--L-alanine ligase (EC 6.3.2.8). Genes: SAMN05444409_2631 (A0A1N6IG82)
  UDP-N-acetyl-alpha-D-muramate + L-alanine + ATP = UDP-N-acetyl-alpha-D-muramoyl-L-alanine + ADP + phosphate + H(+) [RHEA:23372]
Member: UDP-N-acetylmuramoyl-L-alanyl-D-glutamate--2,6-diaminopimelate ligase (EC 6.3.2.13). Genes: murE (SAMN05444409_2637, A0A1N6IGB9)
  UDP-N-acetyl-alpha-D-muramoyl-L-alanyl-D-glutamate + meso-2,6-diaminopimelate + ATP = UDP-N-acetyl-alpha-D-muramoyl-L-alanyl-gamma-D-glutamyl-meso-2,6-diaminopimelate + ADP + phosphate + H(+) [RHEA:23676]
Member: peptidoglycan glycosyltransferase (EC 2.4.99.28). Genes: mtgA (SAMN05444409_0565, A0A1N6EF56)
  [GlcNAc-(1->4)-Mur2Ac(oyl-L-Ala-gamma-D-Glu-L-Lys-D-Ala-D-Ala)](n)-di-trans,octa-cis-undecaprenyl diphosphate + beta-D-GlcNAc-(1->4)-Mur2Ac(oyl-L-Ala-gamma-D-Glu-L-Lys-D-Ala-D-Ala)-di-trans,octa-cis-undecaprenyl diphosphate = [GlcNAc-(1->4)-Mur2Ac(oyl-L-Ala-gamma-D-Glu-L-Lys-D-Ala-D-Ala)](n+1)-di-trans,octa-cis-undecaprenyl diphosphate + di-trans,octa-cis-undecaprenyl diphosphate + H(+) [RHEA:23708]
Member: UDP-N-acetylmuramoyl-tripeptide--D-alanyl-D-alanine ligase (EC 6.3.2.10). Genes: murF (SAMN05444409_0263, A0A1N6E3M7)
  D-alanyl-D-alanine + UDP-N-acetyl-alpha-D-muramoyl-L-alanyl-gamma-D-glutamyl-meso-2,6-diaminopimelate + ATP = UDP-N-acetyl-alpha-D-muramoyl-L-alanyl-gamma-D-glutamyl-meso-2,6-diaminopimeloyl-D-alanyl-D-alanine + ADP + phosphate + H(+) [RHEA:28374]
Member: phospho-N-acetylmuramoyl-pentapeptide-transferase (EC 2.7.8.13). Genes: mraY (SAMN05444409_2636, A0A1N6IGB2)
  UDP-N-acetyl-alpha-D-muramoyl-L-alanyl-gamma-D-glutamyl-meso-2,6-diaminopimeloyl-D-alanyl-D-alanine + di-trans,octa-cis-undecaprenyl phosphate = di-trans,octa-cis-undecaprenyl diphospho-N-acetyl-alpha-D-muramoyl-L-alanyl-D-glutamyl-meso-2,6-diaminopimeloyl-D-alanyl-D-alanine + UMP [RHEA:28386]
Member: undecaprenyldiphospho-muramoylpentapeptide beta-N-acetylglucosaminyltransferase (EC 2.4.1.227). Genes: murG (SAMN05444409_2633, A0A1N6IG65)
  di-trans,octa-cis-undecaprenyl diphospho-N-acetyl-alpha-D-muramoyl-L-alanyl-D-glutamyl-meso-2,6-diaminopimeloyl-D-alanyl-D-alanine + UDP-N-acetyl-alpha-D-glucosamine = di-trans,octa-cis-undecaprenyl diphospho-[N-acetyl-alpha-D-glucosaminyl-(1->4)]-N-acetyl-alpha-D-muramoyl-L-alanyl-D-glutamyl-meso-2,6-diaminopimeloyl-D-alanyl-D-alanine + UDP + H(+) [RHEA:31227]
Other members. Genes: SAMN05444409_3490 (A0A1N6JJL3)

Pathway: peptidoglycan biosynthesis (cell wall biogenesis) in Epilithonimonas zeae.
